CDP-diacylglycerol degradation in Pectobacterium atrosepticum SCRI1043

Class: Phospholipid metabolism. Proteins placed by automatic annotation (unreviewed entries).

Sub-pathway: phosphatidate from CDP-diacylglycerol
Step 1 of 1: CDP-diacylglycerol diphosphatase (EC 3.6.1.26). Genes: cdh (ECA1560, Q6D6W9)
  a CDP-1,2-diacyl-sn-glycerol + H2O = a 1,2-diacyl-sn-glycero-3-phosphate + CMP + 2 H(+) [RHEA:15221]
